# Renin-angiotensin system - Dipodomys merriami (Merriam's kangaroo rat)
KEGG pathway dmer04614
Organism: Dipodomys merriami (Merriam's kangaroo rat) (Eukaryotes > Animals > Mammals > Rodents)
Genes are placed on KEGG's reference pathway by orthology. The organism may not use every step.
Only part of this genome's gene assignments is listed here.
Class: Organismal Systems > Endocrine system

The renin-angiotensin system (RAS) is a peptidergic system with endocrine characteristics regarding to the regulation of the blood pressure and hydro-electrolytic balance. In the classical RAS, the enzyme renin cleaves its substrate angiotensinogen (Agt) forming the decapeptide angiotensin I that is in turn cleaved by angiotensin-converting enzyme (ACE) to produce the angiotensin II (Ang II), a key player of this system. Ang II activates its AT1 receptor (AT1R), the principal receptor that mediates the majority of the known actions of Ang II in the kidney, including vasoconstriction, renal sodium (Na+) reabsorption, and aldosterone secretion, increasing blood pressure and contributing to the development of hypertension. In addition to (ACE)/Ang II/AT1R and AT2R axis, other signaling pathways in the RAS, such as ACE2/angiotensin-(1-7)/Mas and Ang IV/IRAP, and other active peptide of the RAS, with physiological relevance as Ang III, Ang A and alamandine, are now widely recognized.

## Interactions and regulation (reference wiring, genes placed by orthology)
- Key: -> activation, -| inhibition, => induced expression, =| repressed expression, --- binding, -+- dissociation, ..> indirect effect, -/- lost interaction, ... state change.
- Angiotensin (1-7) -> Mas1
- Alamandine -> Mrgprd
- Ren -> Atp6ap2/138806893 [ATP6AP2]/138807198 [ATP6AP2]
- Angiotensin II -> Agtr2; 138837654 [AGTR1]
- Angiotensin A -> Agtr2; 138837654 [AGTR1]
- Angiotensin IV -> Lnpep
- Angiotensin III -> Agtr2; 138837654 [AGTR1]

## Genes
- Lnpep (138832869): cystinyl aminopeptidase [K01257; EC 3.4.11.3]
- 138830531: peptidyl-dipeptidase A [K01283; EC 3.4.15.1]
- Ace (138830865): peptidyl-dipeptidase A [K01283; EC 3.4.15.1]
- Prcp (138836354): lysosomal Pro-X carboxypeptidase [K01285; EC 3.4.16.2]
- Prep (138819191): prolyl oligopeptidase [K01322; EC 3.4.21.26]
- Ren (138841022): renin [K01380; EC 3.4.23.15]
- 138807574: thimet oligopeptidase [K01392; EC 3.4.24.15]
- 138837654: type-1 angiotensin II receptor isoform X1 [K04166]
- Agtr2 (138839398): angiotensin II receptor type 2 [K04167]
- Mas1 (138819444): proto-oncogene Mas [K04303]
- Mrgprd (138818626): Mas-related G protein-coupled receptor member D [K08392]
- Ace2 (138840474): angiotensin-converting enzyme 2 [K09708; EC 3.4.17.23]
- Agt (138810839): (RefSeq) angiotensinogen [K09821]
- Anpep (138842075): aminopeptidase N [K11140; EC 3.4.11.2]
- Enpep (138826994): glutamyl aminopeptidase [K11141; EC 3.4.11.7]
- Ctsa (138805229): cathepsin A (carboxypeptidase C) [K13289; EC 3.4.16.5]
- 138806893: renin receptor [K19514]
- 138807198: renin receptor [K19514]
- Atp6ap2 (138840404): renin receptor [K19514]
